# Chromatin organisation > post-translational histone modification > PRC1 bifunctional histone ubiquitination and methylation reader complex > core components

Organism: Marchantia polymorpha
Source: MapMan bin assignment (PLAZA 5.0)

Chromatin organisation > post-translational histone modification > PRC1 bifunctional histone ubiquitination and methylation reader complex > core components > modification writer component BMI1 (1):
Mapoly0003s0275

Chromatin organisation > post-translational histone modification > PRC1 bifunctional histone ubiquitination and methylation reader complex > core components > modification writer component RING1 (4):
Mapoly0033s0122, Mapoly0033s0123, Mapoly0033s0093, Mapoly0033s0121

Chromatin organisation > post-translational histone modification > PRC1 bifunctional histone ubiquitination and methylation reader complex > core components > modification reader component LHP1 (3):
- Mapoly0009s0028
- Mapoly0010s0167
- Mapoly0024s0010

Chromatin organisation > post-translational histone modification > PRC1 bifunctional histone ubiquitination and methylation reader complex > core components > LHP1-regulatory component ELP1 (1):
Mapoly0112s0022

Identifier: 12.3.6.1
Parent bin: Chromatin organisation > post-translational histone modification > PRC1 bifunctional histone ubiquitination and methylation reader complex
Child terms with annotated genes: Chromatin organisation > post-translational histone modification > PRC1 bifunctional histone ubiquitination and methylation reader complex > core components > modification writer component BMI1 (1); Chromatin organisation > post-translational histone modification > PRC1 bifunctional histone ubiquitination and methylation reader complex > core components > modification writer component RING1 (4); Chromatin organisation > post-translational histone modification > PRC1 bifunctional histone ubiquitination and methylation reader complex > core components > modification reader component LHP1 (3); Chromatin organisation > post-translational histone modification > PRC1 bifunctional histone ubiquitination and methylation reader complex > core components > LHP1-regulatory component ELP1 (1)
